Pyridoxal 5'-phosphate biosynthesis in Knoellia subterranea KCTC 19937

Class: Cofactor biosynthesis. Proteins placed by automatic annotation (unreviewed entries).

Member: pyridoxal 5'-phosphate synthase (glutamine hydrolyzing) (EC 4.3.3.6). Genes: pdxS (N803_07635, A0A0A0JPC7)
  aldehydo-D-ribose 5-phosphate + D-glyceraldehyde 3-phosphate + L-glutamine = pyridoxal 5'-phosphate + L-glutamate + phosphate + 3 H2O + H(+) [RHEA:31507]
Member: pyridoxal 5'-phosphate synthase (glutamine hydrolyzing) (EC 4.3.3.6); glutaminase (EC 3.5.1.2). Genes: pdxT (N803_07665, A0A0A0JPD1)
  aldehydo-D-ribose 5-phosphate + D-glyceraldehyde 3-phosphate + L-glutamine = pyridoxal 5'-phosphate + L-glutamate + phosphate + 3 H2O + H(+) [RHEA:31507]
  L-glutamine + H2O = L-glutamate + NH4(+) [RHEA:15889]
